A KEGG organism pathway
Organism: Methylomarinovum caldicuralii (Prokaryotes > Bacteria > other Gammaproteobacteria > Methylomarinovum)
Derived from the reference map by orthology, which does not show that the pathway is active here.

Reaction sequence 1:
(1) Acetyl-[acyl-carrier protein] + Malonyl-[acyl-carrier protein] => Acetoacetyl-[acp]. Acetyl-[acyl-carrier protein] + Malonyl-[acyl-carrier protein] <=> Acetoacetyl-[acp] + CO2 + Acyl-carrier protein (R04355, EC 2.3.1.179, 2.3.1.41). Catalysed by 3-oxoacyl-[acyl-carrier-protein] synthase I: MIT9_P0426, MIT9_P1637; 3-oxoacyl-[acyl-carrier-protein] synthase II: MIT9_P0403, MIT9_P1861.
(2) Acetoacetyl-[acp] <=> (3R)-3-Hydroxybutanoyl-[acyl-carrier protein]. (3R)-3-Hydroxybutanoyl-[acyl-carrier protein] + NADP+ <=> Acetoacetyl-[acp] + NADPH + H+ (R04533, EC 1.1.1.100). Catalysed by 3-oxoacyl-[acyl-carrier protein] reductase: MIT9_P0404, MIT9_P1863.
(3) (3R)-3-Hydroxybutanoyl-[acyl-carrier protein] <=> But-2-enoyl-[acyl-carrier protein]. (3R)-3-Hydroxybutanoyl-[acyl-carrier protein] <=> But-2-enoyl-[acyl-carrier protein] + H2O (R04428, EC 4.2.1.59). Catalysed by 3-hydroxyacyl-[acyl-carrier protein] dehydratase / trans-2-decenoyl-[acyl-carrier protein] isomerase: MIT9_P1638; 3-hydroxyacyl-[acyl-carrier-protein] dehydratase: MIT9_P2225.
(4) But-2-enoyl-[acyl-carrier protein] <=> Butyryl-[acp]. Butyryl-[acp] + NAD+ <=> But-2-enoyl-[acyl-carrier protein] + NADH + H+ (R04429, EC 1.3.1.9). Catalysed by enoyl-[acyl-carrier protein] reductase I: MIT9_P1682. Alternatively: Butyryl-[acp] + NADP+ <=> But-2-enoyl-[acyl-carrier protein] + NADPH + H+ (R04430, EC 1.3.1.10). Catalysed by enoyl-[acyl-carrier protein] reductase I: MIT9_P1682.
(5) Butyryl-[acp] + Malonyl-[acyl-carrier protein] => 3-Oxohexanoyl-[acp]. Butyryl-[acp] + Malonyl-[acyl-carrier protein] <=> 3-Oxohexanoyl-[acp] + CO2 + Acyl-carrier protein (R04952, EC 2.3.1.179, 2.3.1.41). Catalysed by 3-oxoacyl-[acyl-carrier-protein] synthase I: MIT9_P0426, MIT9_P1637; 3-oxoacyl-[acyl-carrier-protein] synthase II: MIT9_P0403, MIT9_P1861.
(6) 3-Oxohexanoyl-[acp] <=> (3R)-3-Hydroxyhexanoyl-[acyl-carrier protein]. (3R)-3-Hydroxyhexanoyl-[acyl-carrier protein] + NADP+ <=> 3-Oxohexanoyl-[acp] + NADPH + H+ (R04953, EC 1.1.1.100). Catalysed by 3-oxoacyl-[acyl-carrier protein] reductase: MIT9_P0404, MIT9_P1863.
(7) (3R)-3-Hydroxyhexanoyl-[acyl-carrier protein] <=> trans-Hex-2-enoyl-[acp]. (3R)-3-Hydroxyhexanoyl-[acyl-carrier protein] <=> trans-Hex-2-enoyl-[acp] + H2O (R04954, EC 4.2.1.59). Catalysed by 3-hydroxyacyl-[acyl-carrier protein] dehydratase / trans-2-decenoyl-[acyl-carrier protein] isomerase: MIT9_P1638; 3-hydroxyacyl-[acyl-carrier-protein] dehydratase: MIT9_P2225.
(8) trans-Hex-2-enoyl-[acp] <=> Hexanoyl-[acp]. Hexanoyl-[acp] + NAD+ <=> trans-Hex-2-enoyl-[acp] + NADH + H+ (R04955, EC 1.3.1.9). Catalysed by enoyl-[acyl-carrier protein] reductase I: MIT9_P1682. Alternatively: Hexanoyl-[acp] + NADP+ <=> trans-Hex-2-enoyl-[acp] + NADPH + H+ (R04956, EC 1.3.1.10). Catalysed by enoyl-[acyl-carrier protein] reductase I: MIT9_P1682.
(9) Hexanoyl-[acp] + Malonyl-[acyl-carrier protein] => 3-Oxooctanoyl-[acp]. Hexanoyl-[acp] + Malonyl-[acyl-carrier protein] <=> 3-Oxooctanoyl-[acp] + CO2 + Acyl-carrier protein (R04957, EC 2.3.1.179, 2.3.1.41). Catalysed by 3-oxoacyl-[acyl-carrier-protein] synthase I: MIT9_P0426, MIT9_P1637; 3-oxoacyl-[acyl-carrier-protein] synthase II: MIT9_P0403, MIT9_P1861.
(10) 3-Oxooctanoyl-[acp] <=> (3R)-3-Hydroxyoctanoyl-[acyl-carrier protein]. (3R)-3-Hydroxyoctanoyl-[acyl-carrier protein] + NADP+ <=> 3-Oxooctanoyl-[acp] + NADPH + H+ (R04536, EC 1.1.1.100). Catalysed by 3-oxoacyl-[acyl-carrier protein] reductase: MIT9_P0404, MIT9_P1863.
(11) (3R)-3-Hydroxyoctanoyl-[acyl-carrier protein] <=> trans-Oct-2-enoyl-[acp]. (3R)-3-Hydroxyoctanoyl-[acyl-carrier protein] <=> trans-Oct-2-enoyl-[acp] + H2O (R04537, EC 4.2.1.59). Catalysed by 3-hydroxyacyl-[acyl-carrier protein] dehydratase / trans-2-decenoyl-[acyl-carrier protein] isomerase: MIT9_P1638; 3-hydroxyacyl-[acyl-carrier-protein] dehydratase: MIT9_P2225.
(12) trans-Oct-2-enoyl-[acp] <=> Octanoyl-[acp]. Octanoyl-[acp] + NAD+ <=> trans-Oct-2-enoyl-[acp] + NADH + H+ (R04958, EC 1.3.1.9). Catalysed by enoyl-[acyl-carrier protein] reductase I: MIT9_P1682. Alternatively: Octanoyl-[acp] + NADP+ <=> trans-Oct-2-enoyl-[acp] + NADPH + H+ (R04959, EC 1.3.1.10). Catalysed by enoyl-[acyl-carrier protein] reductase I: MIT9_P1682.
(13) Octanoyl-[acp] + Malonyl-[acyl-carrier protein] => 3-Oxodecanoyl-[acp]. Octanoyl-[acp] + Malonyl-[acyl-carrier protein] <=> 3-Oxodecanoyl-[acp] + CO2 + Acyl-carrier protein (R04960, EC 2.3.1.179, 2.3.1.41). Catalysed by 3-oxoacyl-[acyl-carrier-protein] synthase I: MIT9_P0426, MIT9_P1637; 3-oxoacyl-[acyl-carrier-protein] synthase II: MIT9_P0403, MIT9_P1861.
(14) 3-Oxodecanoyl-[acp] <=> (3R)-3-Hydroxydecanoyl-[acyl-carrier protein]. (3R)-3-Hydroxydecanoyl-[acyl-carrier protein] + NADP+ <=> 3-Oxodecanoyl-[acp] + NADPH (R04534, EC 1.1.1.100). Catalysed by 3-oxoacyl-[acyl-carrier protein] reductase: MIT9_P0404, MIT9_P1863.
(15) (3R)-3-Hydroxydecanoyl-[acyl-carrier protein] <=> trans-Dec-2-enoyl-[acp]. (3R)-3-Hydroxydecanoyl-[acyl-carrier protein] <=> trans-Dec-2-enoyl-[acp] + H2O (R04535, EC 4.2.1.59). Catalysed by 3-hydroxyacyl-[acyl-carrier protein] dehydratase / trans-2-decenoyl-[acyl-carrier protein] isomerase: MIT9_P1638; 3-hydroxyacyl-[acyl-carrier-protein] dehydratase: MIT9_P2225.
(16) trans-Dec-2-enoyl-[acp] <=> Decanoyl-[acp]. Decanoyl-[acp] + NAD+ <=> trans-Dec-2-enoyl-[acp] + NADH + H+ (R04961, EC 1.3.1.9). Catalysed by enoyl-[acyl-carrier protein] reductase I: MIT9_P1682. Alternatively: Decanoyl-[acp] + NADP+ <=> trans-Dec-2-enoyl-[acp] + NADPH + H+ (R04962, EC 1.3.1.10). Catalysed by enoyl-[acyl-carrier protein] reductase I: MIT9_P1682.
(17) Decanoyl-[acp] + Malonyl-[acyl-carrier protein] => 3-Oxododecanoyl-[acp]. Decanoyl-[acp] + Malonyl-[acyl-carrier protein] <=> 3-Oxododecanoyl-[acp] + CO2 + Acyl-carrier protein (R04963, EC 2.3.1.179, 2.3.1.41). Catalysed by 3-oxoacyl-[acyl-carrier-protein] synthase I: MIT9_P0426, MIT9_P1637; 3-oxoacyl-[acyl-carrier-protein] synthase II: MIT9_P0403, MIT9_P1861.
(18) 3-Oxododecanoyl-[acp] <=> (3R)-3-Hydroxydodecanoyl-[acyl-carrier protein]. (3R)-3-Hydroxydodecanoyl-[acyl-carrier protein] + NADP+ <=> 3-Oxododecanoyl-[acp] + NADPH + H+ (R04964, EC 1.1.1.100). Catalysed by 3-oxoacyl-[acyl-carrier protein] reductase: MIT9_P0404, MIT9_P1863.
(19) (3R)-3-Hydroxydodecanoyl-[acyl-carrier protein] <=> trans-Dodec-2-enoyl-[acp]. (3R)-3-Hydroxydodecanoyl-[acyl-carrier protein] <=> trans-Dodec-2-enoyl-[acp] + H2O (R04965, EC 4.2.1.59). Catalysed by 3-hydroxyacyl-[acyl-carrier protein] dehydratase / trans-2-decenoyl-[acyl-carrier protein] isomerase: MIT9_P1638; 3-hydroxyacyl-[acyl-carrier-protein] dehydratase: MIT9_P2225.
(20) trans-Dodec-2-enoyl-[acp] <=> Dodecanoyl-[acyl-carrier protein]. Dodecanoyl-[acyl-carrier protein] + NAD+ <=> trans-Dodec-2-enoyl-[acp] + NADH + H+ (R04724, EC 1.3.1.9). Catalysed by enoyl-[acyl-carrier protein] reductase I: MIT9_P1682. Alternatively: Dodecanoyl-[acyl-carrier protein] + NADP+ <=> trans-Dodec-2-enoyl-[acp] + NADPH + H+ (R04725, EC 1.3.1.10). Catalysed by enoyl-[acyl-carrier protein] reductase I: MIT9_P1682.
(21) Dodecanoyl-[acyl-carrier protein] + Malonyl-[acyl-carrier protein] => 3-Oxotetradecanoyl-[acp]. Dodecanoyl-[acyl-carrier protein] + Malonyl-[acyl-carrier protein] <=> 3-Oxotetradecanoyl-[acp] + CO2 + Acyl-carrier protein (R04726, EC 2.3.1.179, 2.3.1.41). Catalysed by 3-oxoacyl-[acyl-carrier-protein] synthase I: MIT9_P0426, MIT9_P1637; 3-oxoacyl-[acyl-carrier-protein] synthase II: MIT9_P0403, MIT9_P1861.
(22) 3-Oxotetradecanoyl-[acp] <=> (3R)-3-Hydroxytetradecanoyl-[acyl-carrier protein]. (3R)-3-Hydroxytetradecanoyl-[acyl-carrier protein] + NADP+ <=> 3-Oxotetradecanoyl-[acp] + NADPH + H+ (R04566, EC 1.1.1.100). Catalysed by 3-oxoacyl-[acyl-carrier protein] reductase: MIT9_P0404, MIT9_P1863.
(23) (3R)-3-Hydroxytetradecanoyl-[acyl-carrier protein] <=> trans-Tetradec-2-enoyl-[acp]. (3R)-3-Hydroxytetradecanoyl-[acyl-carrier protein] <=> trans-Tetradec-2-enoyl-[acp] + H2O (R04568, EC 4.2.1.59). Catalysed by 3-hydroxyacyl-[acyl-carrier protein] dehydratase / trans-2-decenoyl-[acyl-carrier protein] isomerase: MIT9_P1638; 3-hydroxyacyl-[acyl-carrier-protein] dehydratase: MIT9_P2225.
(24) trans-Tetradec-2-enoyl-[acp] <=> Tetradecanoyl-[acp]. Tetradecanoyl-[acp] + NAD+ <=> trans-Tetradec-2-enoyl-[acp] + NADH + H+ (R04966, EC 1.3.1.9). Catalysed by enoyl-[acyl-carrier protein] reductase I: MIT9_P1682. Alternatively: Tetradecanoyl-[acp] + NADP+ <=> trans-Tetradec-2-enoyl-[acp] + NADPH + H+ (R04967, EC 1.3.1.10). Catalysed by enoyl-[acyl-carrier protein] reductase I: MIT9_P1682.
(25) Tetradecanoyl-[acp] + Malonyl-[acyl-carrier protein] => 3-Oxohexadecanoyl-[acp]. Tetradecanoyl-[acp] + Malonyl-[acyl-carrier protein] <=> 3-Oxohexadecanoyl-[acp] + CO2 + Acyl-carrier protein (R04968, EC 2.3.1.179, 2.3.1.41). Catalysed by 3-oxoacyl-[acyl-carrier-protein] synthase I: MIT9_P0426, MIT9_P1637; 3-oxoacyl-[acyl-carrier-protein] synthase II: MIT9_P0403, MIT9_P1861.
(26) 3-Oxohexadecanoyl-[acp] <=> (3R)-3-Hydroxypalmitoyl-[acyl-carrier protein]. (3R)-3-Hydroxypalmitoyl-[acyl-carrier protein] + NADP+ <=> 3-Oxohexadecanoyl-[acp] + NADPH + H+ (R04543, EC 1.1.1.100). Catalysed by 3-oxoacyl-[acyl-carrier protein] reductase: MIT9_P0404, MIT9_P1863.
(27) (3R)-3-Hydroxypalmitoyl-[acyl-carrier protein] <=> trans-Hexadec-2-enoyl-[acp]. (3R)-3-Hydroxypalmitoyl-[acyl-carrier protein] <=> trans-Hexadec-2-enoyl-[acp] + H2O (R04544, EC 4.2.1.59). Catalysed by 3-hydroxyacyl-[acyl-carrier protein] dehydratase / trans-2-decenoyl-[acyl-carrier protein] isomerase: MIT9_P1638; 3-hydroxyacyl-[acyl-carrier-protein] dehydratase: MIT9_P2225.
(28) trans-Hexadec-2-enoyl-[acp] <=> Hexadecanoyl-[acp]. Hexadecanoyl-[acp] + NAD+ <=> trans-Hexadec-2-enoyl-[acp] + NADH + H+ (R04969, EC 1.3.1.9). Catalysed by enoyl-[acyl-carrier protein] reductase I: MIT9_P1682. Alternatively: Hexadecanoyl-[acp] + NADP+ <=> trans-Hexadec-2-enoyl-[acp] + NADPH + H+ (R04970, EC 1.3.1.10). Catalysed by enoyl-[acyl-carrier protein] reductase I: MIT9_P1682.

Reaction sequence 2 (genes listed for only part of it):
(1) Acetyl-CoA <=> Malonyl-CoA. ATP + Acetyl-CoA + HCO3- <=> ADP + Orthophosphate + Malonyl-CoA (R00742, EC 6.4.1.2). Catalysed by acetyl-CoA carboxylase, biotin carboxylase subunit: MIT9_P0246; acetyl-CoA carboxylase carboxyl transferase subunit alpha: MIT9_P0694; acetyl-CoA carboxylase carboxyl transferase subunit beta: MIT9_P2597; acetyl-CoA carboxylase biotin carboxyl carrier protein: MIT9_P0245.
(2) Malonyl-CoA => Malonyl-[acyl-carrier protein]. Malonyl-CoA + Acyl-carrier protein <=> CoA + Malonyl-[acyl-carrier protein] (R01626, EC 2.3.1.39). Catalysed by [acyl-carrier-protein] S-malonyltransferase: MIT9_P1864.
(3) From the substrate of step 1: Acetyl-CoA => Acetyl-[acyl-carrier protein]. Reaction R01624. No gene is listed for this step.
(4) Acetyl-[acyl-carrier protein] + Malonyl-[acyl-carrier protein] => Acetoacetyl-[acp]. Reaction R04355 (MIT9_P0426, MIT9_P1637, MIT9_P0403, MIT9_P1861), as in step 1 of reaction sequence 1.
* Alternative to steps 3-4: Acetyl-CoA + Malonyl-[acyl-carrier protein] => Acetoacetyl-[acp]. Acetyl-CoA + Malonyl-[acyl-carrier protein] <=> Acetoacetyl-[acp] + CoA + CO2 (R10707, EC 2.3.1.180). Catalysed by 3-oxoacyl-[acyl-carrier-protein] synthase III: MIT9_P1865.

Further reactions:
* Hexadecanoic acid => Palmitoyl-CoA. ATP + Hexadecanoic acid + CoA <=> AMP + Palmitoyl-CoA + Diphosphate (R01280, EC 6.2.1.3). Catalysed by long-chain-fatty-acid---CoA ligase: MIT9_P0282.
* Acyl-[acyl-carrier protein] + Malonyl-[acyl-carrier protein] => 3-Oxoacyl-[acyl-carrier protein]. Acyl-[acyl-carrier protein] + Malonyl-[acyl-carrier protein] <=> 3-Oxoacyl-[acyl-carrier protein] + CO2 + Acyl-carrier protein (R02768, EC 2.3.1.179, 2.3.1.41). Catalysed by 3-oxoacyl-[acyl-carrier-protein] synthase I: MIT9_P0426, MIT9_P1637; 3-oxoacyl-[acyl-carrier-protein] synthase II: MIT9_P0403, MIT9_P1861.
* 3-Oxoacyl-[acyl-carrier protein] <=> (3R)-3-Hydroxyacyl-[acyl-carrier protein]. (3R)-3-Hydroxyacyl-[acyl-carrier protein] + NADP+ <=> 3-Oxoacyl-[acyl-carrier protein] + NADPH + H+ (R02767, EC 1.1.1.100). Catalysed by 3-oxoacyl-[acyl-carrier protein] reductase: MIT9_P0404, MIT9_P1863.
* (3R)-3-Hydroxyacyl-[acyl-carrier protein] <=> trans-2,3-Dehydroacyl-[acyl-carrier protein]. (3R)-3-Hydroxyacyl-[acyl-carrier protein] <=> trans-2,3-Dehydroacyl-[acyl-carrier protein] + H2O (R10208, EC 4.2.1.59). Catalysed by 3-hydroxyacyl-[acyl-carrier protein] dehydratase / trans-2-decenoyl-[acyl-carrier protein] isomerase: MIT9_P1638; 3-hydroxyacyl-[acyl-carrier-protein] dehydratase: MIT9_P2225.
* trans-2,3-Dehydroacyl-[acyl-carrier protein] <=> Acyl-[acyl-carrier protein]. Acyl-[acyl-carrier protein] + NAD+ <=> trans-2,3-Dehydroacyl-[acyl-carrier protein] + NADH + H+ (R01403, EC 1.3.1.9). Catalysed by enoyl-[acyl-carrier protein] reductase I: MIT9_P1682.
* trans-2,3-Dehydroacyl-[acyl-carrier protein] <=> Acyl-[acyl-carrier protein]. Acyl-[acyl-carrier protein] + NADP+ <=> trans-2,3-Dehydroacyl-[acyl-carrier protein] + NADPH + H+ (R01404, EC 1.3.1.10). Catalysed by enoyl-[acyl-carrier protein] reductase I: MIT9_P1682.
* Hexadecanoyl-[acp] + Malonyl-[acyl-carrier protein] => 3-Oxostearoyl-[acp]. Hexadecanoyl-[acp] + Malonyl-[acyl-carrier protein] <=> 3-Oxostearoyl-[acp] + Acyl-carrier protein + CO2 (R07762, EC 2.3.1.179, 2.3.1.41). Catalysed by 3-oxoacyl-[acyl-carrier-protein] synthase I: MIT9_P0426, MIT9_P1637; 3-oxoacyl-[acyl-carrier-protein] synthase II: MIT9_P0403, MIT9_P1861.
* 3-Oxostearoyl-[acp] <=> (3R)-3-Hydroxyoctadecanoyl-[acyl-carrier protein]. 3-Oxostearoyl-[acp] + NADPH + H+ <=> (3R)-3-Hydroxyoctadecanoyl-[acyl-carrier protein] + NADP+ (R07763, EC 1.1.1.100). Catalysed by 3-oxoacyl-[acyl-carrier protein] reductase: MIT9_P0404, MIT9_P1863.
* (3R)-3-Hydroxyoctadecanoyl-[acyl-carrier protein] <=> (2E)-Octadecenoyl-[acp]. (3R)-3-Hydroxyoctadecanoyl-[acyl-carrier protein] <=> (2E)-Octadecenoyl-[acp] + H2O (R07764, EC 2.3.1.-, 4.2.1.-). Catalysed by 3-hydroxyacyl-[acyl-carrier-protein] dehydratase: MIT9_P2225.
* (2E)-Octadecenoyl-[acp] <=> Octadecanoyl-[acyl-carrier protein]. (2E)-Octadecenoyl-[acp] + NADH + H+ <=> Octadecanoyl-[acyl-carrier protein] + NAD+ (R07765, EC 1.3.1.9). Catalysed by enoyl-[acyl-carrier protein] reductase I: MIT9_P1682.
* trans-Dec-2-enoyl-[acp] <=> cis-Dec-3-enoyl-[acp] (R07639, EC 5.3.3.14). Catalysed by 3-hydroxyacyl-[acyl-carrier protein] dehydratase / trans-2-decenoyl-[acyl-carrier protein] isomerase: MIT9_P1638.
* Long-chain fatty acid => Long-chain acyl-CoA. ATP + Long-chain fatty acid + CoA <=> AMP + Diphosphate + Long-chain acyl-CoA (R00390, EC 6.2.1.3). Catalysed by long-chain-fatty-acid---CoA ligase: MIT9_P0282.

Other genes on the map:
* MIT9_P2047: acyl carrier protein [K02078]
* MIT9_P0401: acyl carrier protein [K02078]
* MIT9_P0431: acyl carrier protein [K02078]
* MIT9_P1862: acyl carrier protein [K02078]

This pathway is Fatty acid biosynthesis - Methylomarinovum caldicuralii.
KEGG pathway mcau00061
Class: Metabolism > Lipid metabolism

Modules complete in this genome:
* beta-Oxidation, acyl-CoA synthesis (M00086)
* Fatty acid biosynthesis, initiation (M00082)
* Fatty acid biosynthesis, elongation (M00083)
